Psteckii (Penicillium-GEMs): fatty acid salvage
Organism: Penicillium steckii
5 reactions and 10 genes.
The model file names no subsystems; reactions are grouped by the subsystem or pathway that their identifiers have in BiGG, VMH, KEGG or MetaCyc, so a group may be only a fragment of its pathway.

1. no name ENZRXN-20733 (RXN-13614)
   decanoate + CoA + ATP => AMP + decanoyl-CoA + diphosphate  (CCO-CYTOSOL)
   Genes: PENSP13T00000000771 or PENSP13T00000005425 or PENSP13T00000005687

2. no name ENZRXN-21369 (RXN-13615)
   H+ + an oxidized electron-transfer flavoprotein + decanoyl-CoA => trans-dec-2-enoyl-CoA + a reduced electron-transfer flavoprotein  (CCO-CYTOSOL)
   Genes: PENSP13T00000006568

3. no name ENZRXN-20736 (RXN-13616)
   trans-dec-2-enoyl-CoA + H2O => (S)-3-hydroxydecanoyl-CoA  (CCO-CYTOSOL)
   Genes: PENSP13T00000003106 or PENSP13T00000009364

4. no name ENZRXN-20737 (RXN-12490)
   (S)-3-hydroxydecanoyl-CoA + NAD+ => 3-oxodecanoyl-CoA + NADH + H+  (CCO-CYTOSOL)
   Genes: PENSP13T00000001955 or PENSP13T00000005560

5. no name ENZRXN-20738 (RXN-13617)
   CoA + 3-oxodecanoyl-CoA => octanoyl-CoA + acetyl-CoA  (CCO-CYTOSOL)
   Genes: PENSP13T00000003139 or PENSP13T00000009044

Genes: PENSP13T00000001955, PENSP13T00000005560, PENSP13T00000006568, PENSP13T00000003139, PENSP13T00000009044, PENSP13T00000000771, PENSP13T00000005425, PENSP13T00000005687, PENSP13T00000003106, PENSP13T00000009364